Fatty acid beta-oxidation in Neolewinella agarilytica

Class: Lipid metabolism. Proteins placed by automatic annotation (unreviewed entries).

Member: 3-hydroxyacyl-CoA dehydrogenase (EC 1.1.1.35). Genes: SAMN05444359_108119 (A0A1H9F7U4), SAMN05444359_116108 (A0A1H9J6N8)
  a (3S)-3-hydroxyacyl-CoA + NAD(+) = a 3-oxoacyl-CoA + NADH + H(+) [RHEA:22432]
Other members. Genes: SAMN05444359_101369 (A0A1H8ZL91)
